Organism: Homo sapiens

Predicted complexes listed under this subunit:
HDDC2, [this subunit] [hu.MAP3]

Subunit: ZDHHC16